Path2Models BMID000000141346: Monoterpenoid biosynthesis
Organism: Oryza sativa subsp. japonica
1 reaction and 1 gene.
The model assigns no subsystems; reactions are grouped by the KEGG pathway of their KEGG reaction, so a group may be only a fragment of its pathway. Arrows are two-way because the pipeline did not curate directions.

1. geranyl-diphosphate diphosphate-lyase [(3S)-linalool-forming] (MNXR57240_i), EC 4.2.3.-, 4.2.3.25
   Geranyl diphosphate + H2O ⇌ diphosphate(3-) + (S)-linalool  (intracellular)
   Genes: LOC4328124
   KEGG R07631